A KEGG organism pathway
Organism: Clavelina lepadiformis (light-bulb sea squirt) (Eukaryotes > Animals > other Chordates > Tunicates)
Genes are placed on KEGG's reference pathway by orthology. The organism may not use every step.
Only part of this genome's gene assignments is listed here.

Genes:
- 143465110: nicotinic acetylcholine receptor alpha-1 [K04803]
- 143462312: CD209 antigen-like protein 2 [K06563]
- 143462539: CD209 antigen-like protein A [K06563]

Name of this pathway: Virion - Ebolavirus, Lyssavirus and Morbillivirus - Clavelina lepadiformis (light-bulb sea squirt)
KEGG pathway clep03265
Class: Genetic Information Processing > Information processing in viruses
